EMBL GEMs Streptomyces rochei NRRL B 2410: Carbohydrates and related molecules
Organism: Streptomyces rochei NRRL B 2410
13 reactions and 10 genes.
The model file names no subsystems; reactions are grouped by the subsystem or pathway that their identifiers have in BiGG, VMH, KEGG or MetaCyc, so a group may be only a fragment of its pathway.

1. Alpha amylase, EC 3.2.1.1
   Starch → Dextrin  (extracellular space)
   Genes: WP_086876682.1

2. Aldehyde dehydrogenase  propanal  NAD
   H2O + NAD+ + Propanal → 2 H+ + NADH + Propionate (n-C3:0)  (cytosol)
   Genes: WP_019329859.1 or WP_086876434.1

3. Aldehyde dehydrogenase  aminoacetaldehyde  NAD
   H2O + NAD+ + Aminoacetaldehyde → Glycine + H+ + NADH  (cytosol)
   Genes: WP_019329859.1 or WP_086876434.1

4. Aldehyde dehydrogenase  hexanal  NAD, EC 1.2.1.3, 1.2.1.36, 1.2.1.48
   H2O + NAD+ + Hexanal → 2 H+ + Hexanoate (n-C6:0) + NADH  (cytosol)
   Genes: WP_019329859.1 or WP_086876434.1

5. Arabinose reductase, EC 1.1.1.2, 1.1.1.21
   L-Arabinose + H+ + NADPH ⇌ NADP+ + L Arabinitol  (cytosol)
   Genes: P7W03_RS29715

6. FORAMD, EC 3.5.1.49
   H2O + Formamide → Formate + Ammonium  (cytosol)
   Genes: WP_086876895.1

7. Glyoxalate carboligase, EC 4.1.1.47
   2 Glyoxylate + H+ → CO2 + 2 Hydroxy 3 oxopropanoate  (cytosol)
   Genes: WP_086878747.1

8. 2 hydroxy 3 oxopropionate reductase  NAD, EC 1.1.1, 1.1.1.60
   (R)-Glycerate + NAD+ ⇌ H+ + NADH + 2 Hydroxy 3 oxopropanoate  (cytosol)

9. Gluconokinase, EC 2.7.1.12
   ATP + D Gluconate → 6-Phospho-D-gluconate + ADP + H+  (cytosol)

10. Alpha N arabinofuranosidase
   3 H2O + Alpha L Arabinan → 3 L-Arabinose  (extracellular space)
   Genes: WP_019326317.1 or WP_086875499.1

11. Methyl cis aconitase
   2-Methylcitrate ⇌ Methylisocitrate  (cytosol)

12. B phosphoglucomutase, EC 5.4.2.6
   Beta D glucose 6 phosphate ⇌ Beta D Glucose 1 phosphate  (cytosol)

13. Salicin 6 phosphate glucohydrolase, EC 3.2.1.86
   H2O + Salicin 6-phosphate → D-Glucose 6-phosphate + 2 Hydroxymethyl phenol  (cytosol)
   Genes: WP_046249987.1 or WP_086878403.1